Phosphatidylethanolamine biosynthesis in Bacteroides faecium

Class: Phospholipid metabolism. Proteins placed by automatic annotation (unreviewed entries).

Sub-pathway: phosphatidylethanolamine from CDP-diacylglycerol
Step 2 of 2: phosphatidylserine decarboxylase (EC 4.1.1.65). Genes: psd (BacF7301_00435, A0A6H0KHF8)
  a 1,2-diacyl-sn-glycero-3-phospho-L-serine + H(+) = a 1,2-diacyl-sn-glycero-3-phosphoethanolamine + CO2 [RHEA:20828]
